Transport, extracellular in Acidocella facilis ATCC 35904
Subsystem of EMBL GEMs Acidocella facilis ATCC 35904, a genome-scale metabolic model of Acidocella facilis ATCC 35904. It holds 24 reactions and 11 genes.
The model file names no subsystems; reactions are grouped by the subsystem or pathway that their identifiers have in BiGG, VMH, KEGG or MetaCyc, so a group may be only a fragment of its pathway.

1. Acetoacetate transport via proton symport
   Acetoacetate [extracellular space] + H+ [extracellular space] <-> Acetoacetate [cytosol] + H+ [cytosol]
   Genes: WP_051621942.1

2. Acetaldehyde reversible transport
   Acetaldehyde [extracellular space] <-> Acetaldehyde [cytosol]
   Genes: none (spontaneous)

3. ARGtiDF
   L-Arginine [extracellular space] <-> L-Arginine [cytosol]
   Genes: WP_026439814.1

4. Butyrate transport via proton symport, reversible
   Butyrate (n-C4:0) [extracellular space] + H+ [extracellular space] <-> Butyrate (n-C4:0) [cytosol] + H+ [cytosol]
   Genes: WP_051621942.1

5. CO2 transporter via diffusion
   CO2 [extracellular space] <-> CO2 [cytosol]
   Genes: none (spontaneous)

6. Deoxyadenosine transport in via proton symport
   Deoxyadenosine [extracellular space] + H+ [extracellular space] -> Deoxyadenosine [cytosol] + H+ [cytosol]
   Genes: WP_026440256.1

7. D lactate transport via proton symport
   H+ [extracellular space] + D-Lactate [extracellular space] <-> H+ [cytosol] + D-Lactate [cytosol]
   Genes: WP_026438975.1

8. Glyceraldehyde facilitated diffusion
   D-Glyceraldehyde [extracellular space] <-> D-Glyceraldehyde [cytosol]
   Genes: WP_008494848.1

9. Glycolate transport via proton symport, reversible
   Glycolate [extracellular space] + H+ [extracellular space] <-> Glycolate [cytosol] + H+ [cytosol]
   Genes: WP_026438975.1

10. Glycerol transport via channel
   Glycerol [cytosol] <-> Glycerol [extracellular space]
   Genes: WP_008494848.1

11. Guanosine transport in via proton symport
   Guanosine [extracellular space] + H+ [extracellular space] -> Guanosine [cytosol] + H+ [cytosol]
   Genes: WP_026440256.1

12. H2O transport via diffusion
   H2O [extracellular space] <-> H2O [cytosol]
   Genes: none (spontaneous)

13. H2St
   Hydrogen sulfide [extracellular space] <-> Hydrogen sulfide [cytosol]
   Genes: none (spontaneous)

14. Potassium reversible transport  via proton symport
   H+ [extracellular space] + Potassium [extracellular space] -> H+ [cytosol] + Potassium [cytosol]
   Genes: WP_008492503.1 or WP_026440191.1

15. L lactate reversible transport via proton symport
   H+ [extracellular space] + L-Lactate [extracellular space] <-> H+ [cytosol] + L-Lactate [cytosol]
   Genes: WP_008492552.1 or WP_026438975.1

16. LYStiDF
   L-Lysine [extracellular space] <-> L-Lysine [cytosol]
   Genes: WP_026439814.1

17. Ammonia reversible transport
   Ammonium [extracellular space] <-> Ammonium [cytosol]
   Genes: none (spontaneous)

18. O2 transport  diffusion
   O2 [extracellular space] <-> O2 [cytosol]
   Genes: none (spontaneous)

19. Ornithine transport via diffusion
   Ornithine [extracellular space] <-> Ornithine [cytosol]
   Genes: WP_026439814.1

20. L proline reversible transport via proton symport
   H+ [extracellular space] + L-Proline [extracellular space] <-> H+ [cytosol] + L-Proline [cytosol]
   Genes: WP_026440595.1 or WP_026440700.1

21. Pyruvate transport in via proton symport
   H+ [extracellular space] + Pyruvate [extracellular space] <-> H+ [cytosol] + Pyruvate [cytosol]
   Genes: WP_008492552.1

22. Spermidine transport out via proton antiport
   Spermidine [cytosol] + H+ [extracellular space] -> H+ [cytosol] + Spermidine [extracellular space]
   Genes: WP_081822290.1

23. Urea transport via facilitate diffusion
   Urea [extracellular space] <-> Urea [cytosol]
   Genes: WP_008494848.1

24. Xanthosine transport in via proton symport
   H+ [extracellular space] + Xanthosine [extracellular space] <-> H+ [cytosol] + Xanthosine [cytosol]
   Genes: WP_026440256.1